# Pantothenate and CoA biosynthesis - Rhodanobacter thiooxydans
KEGG pathway rth00770
Organism: Rhodanobacter thiooxydans (Prokaryotes > Bacteria > other Gammaproteobacteria > Rhodanobacter)
Derived from the reference map by orthology, which does not show that the pathway is active here.
Class: Metabolism > Metabolism of cofactors and vitamins

Pantothenate biosynthesis, valine/L-aspartate => pantothenate (module M00119, complete in this genome)
1. L-Valine <=> 3-Methyl-2-oxobutanoic acid. L-Valine + 2-Oxoglutarate <=> 3-Methyl-2-oxobutanoic acid + L-Glutamate (R01214, EC 2.6.1.42). Catalysed by branched-chain amino acid aminotransferase: LRK53_03115, LRK53_16515.
2. 3-Methyl-2-oxobutanoic acid => 2-Dehydropantoate. 5,10-Methylenetetrahydrofolate + 3-Methyl-2-oxobutanoic acid + H2O <=> Tetrahydrofolate + 2-Dehydropantoate (R01226, EC 2.1.2.11). Catalysed by 3-methyl-2-oxobutanoate hydroxymethyltransferase: panB (LRK53_13500).
3. 2-Dehydropantoate <=> (R)-Pantoate. (R)-Pantoate + NADP+ <=> 2-Dehydropantoate + NADPH + H+ (R02472, EC 1.1.1.169). Catalysed by 2-dehydropantoate 2-reductase: panE (LRK53_06900).
4. New starting compound: L-Aspartate => beta-Alanine. L-Aspartate <=> beta-Alanine + CO2 (R00489, EC 4.1.1.11). Catalysed by aspartate 1-decarboxylase: LRK53_13490.
5. (R)-Pantoate + beta-Alanine => Pantothenate. ATP + (R)-Pantoate + beta-Alanine <=> AMP + Diphosphate + Pantothenate (R02473, EC 6.3.2.1). Catalysed by pantoate--beta-alanine ligase: panC (LRK53_13495).

Coenzyme A biosynthesis, pantothenate => CoA (module M00120, complete in this genome)
1. Pantothenate => D-4'-Phosphopantothenate. ATP + Pantothenate <=> ADP + D-4'-Phosphopantothenate (R03018, EC 2.7.1.33). Catalysed by type III pantothenate kinase: LRK53_17365.
2. D-4'-Phosphopantothenate => (R)-4'-Phosphopantothenoyl-L-cysteine. CTP + D-4'-Phosphopantothenate + L-Cysteine <=> CMP + Diphosphate + (R)-4'-Phosphopantothenoyl-L-cysteine (R04231, EC 6.3.2.5). Catalysed by phosphopantothenoylcysteine decarboxylase / phosphopantothenate---cysteine ligase: coaBC (LRK53_17905).
3. (R)-4'-Phosphopantothenoyl-L-cysteine => Pantetheine 4'-phosphate. (R)-4'-Phosphopantothenoyl-L-cysteine <=> Pantetheine 4'-phosphate + CO2 (R03269, EC 4.1.1.36). Catalysed by phosphopantothenoylcysteine decarboxylase / phosphopantothenate---cysteine ligase: coaBC.
4. Pantetheine 4'-phosphate <=> Dephospho-CoA. ATP + Pantetheine 4'-phosphate <=> Diphosphate + Dephospho-CoA (R03035, EC 2.7.7.3). Catalysed by pantetheine-phosphate adenylyltransferase: coaD (LRK53_15235).
5. Dephospho-CoA => CoA. ATP + Dephospho-CoA <=> ADP + CoA (R00130, EC 2.7.1.24). Catalysed by dephospho-CoA kinase: coaE (LRK53_05920).

Further reactions
Pantetheine 4'-phosphate <=> Dephospho-CoA. Dephospho-CoA + H2O <=> Pantetheine 4'-phosphate + AMP (R03036, EC 3.6.1.9). Catalysed by nucleoside triphosphate diphosphatase: mazG (LRK53_05800).
CoA + Apo-[acyl-carrier protein] => Acyl-carrier protein + Adenosine 3',5'-bisphosphate. CoA + Apo-[acyl-carrier protein] <=> Adenosine 3',5'-bisphosphate + Acyl-carrier protein (R01625, EC 2.7.8.-). Catalysed by 4'-phosphopantetheinyl transferase: LRK53_00055.
Acyl-carrier protein => Pantetheine 4'-phosphate + Apo-[acyl-carrier protein]. Acyl-carrier protein + H2O <=> Pantetheine 4'-phosphate + Apo-[acyl-carrier protein] (R01623, EC 3.1.4.14). Catalysed by acyl carrier protein phosphodiesterase: LRK53_02575.
Pyruvate => (S)-2-Acetolactate. (S)-2-Acetolactate + CO2 <=> 2 Pyruvate (R00226, EC 2.2.1.6). Catalysed by acetolactate synthase I/II/III large subunit: ilvB (LRK53_03085), LRK53_11830; acetolactate synthase I/III small subunit: ilvN (LRK53_03080).
(S)-2-Acetolactate => (R)-2,3-Dihydroxy-3-methylbutanoate. (R)-2,3-Dihydroxy-3-methylbutanoate + NADP+ <=> (S)-2-Acetolactate + NADPH + H+ (R04439, EC 1.1.1.86). Catalysed by ketol-acid reductoisomerase: ilvC (LRK53_03090).
(R)-2,3-Dihydroxy-3-methylbutanoate => 3-Methyl-2-oxobutanoic acid. (R)-2,3-Dihydroxy-3-methylbutanoate <=> 3-Methyl-2-oxobutanoic acid + H2O (R04441, EC 4.2.1.9). Catalysed by dihydroxy-acid dehydratase: LRK53_03095.
Pantetheine => Pantetheine 4'-phosphate. ATP + Pantetheine <=> ADP + Pantetheine 4'-phosphate (R02971, EC 2.7.1.33). Catalysed by type III pantothenate kinase: LRK53_17365.
N-((R)-Pantothenoyl)-L-cysteine => (R)-4'-Phosphopantothenoyl-L-cysteine. ATP + N-((R)-Pantothenoyl)-L-cysteine <=> ADP + (R)-4'-Phosphopantothenoyl-L-cysteine (R04391, EC 2.7.1.33). Catalysed by type III pantothenate kinase: LRK53_17365.

Modules complete in this genome
Valine/isoleucine biosynthesis, pyruvate => valine / 2-oxobutanoate => isoleucine (M00019)
Pantothenate biosynthesis, valine/L-aspartate => pantothenate (M00119)
Coenzyme A biosynthesis, pantothenate => CoA (M00120)
